Amino sugar and nucleotide sugar metabolism - Candidatus Ecksteinia adelgidicola
KEGG pathway eag00520
Organism: Candidatus Ecksteinia adelgidicola (Prokaryotes > Bacteria > other Gammaproteobacteria > unclassified Gammaproteobacteria)
The steps and any description are KEGG's general ones. This genome's genes are matched to them by orthology.
Only part of this genome's gene assignments is listed here.
Class: Metabolism > Glycan biosynthesis and metabolism

[UDP-MurNAc biosynthesis, Fru-6P => UDP-MurNAc (module M00995, complete in this genome)]
1. D-Fructose 6-phosphate => D-Glucosamine 6-phosphate. L-Glutamine + D-Fructose 6-phosphate <=> L-Glutamate + D-Glucosamine 6-phosphate (R00768, EC 2.6.1.16). Catalysed by glutamine---fructose-6-phosphate transaminase (isomerizing): glmS (F7X37_00471).
2. D-Glucosamine 6-phosphate <=> alpha-D-Glucosamine 1-phosphate. alpha-D-Glucosamine 1-phosphate <=> D-Glucosamine 6-phosphate (R02060, EC 5.4.2.10). Catalysed by phosphoglucosamine mutase: glmM (F7X37_00167).
3. alpha-D-Glucosamine 1-phosphate => N-Acetyl-alpha-D-glucosamine 1-phosphate. Acetyl-CoA + alpha-D-Glucosamine 1-phosphate <=> CoA + N-Acetyl-alpha-D-glucosamine 1-phosphate (R05332, EC 2.3.1.157). Catalysed by bifunctional UDP-N-acetylglucosamine pyrophosphorylase / glucosamine-1-phosphate N-acetyltransferase: glmU (F7X37_00470).
4. N-Acetyl-alpha-D-glucosamine 1-phosphate => UDP-N-acetyl-alpha-D-glucosamine. UTP + N-Acetyl-alpha-D-glucosamine 1-phosphate <=> Diphosphate + UDP-N-acetyl-alpha-D-glucosamine (R00416, EC 2.7.7.23). Catalysed by bifunctional UDP-N-acetylglucosamine pyrophosphorylase / glucosamine-1-phosphate N-acetyltransferase: glmU.
5. UDP-N-acetyl-alpha-D-glucosamine => UDP-N-acetyl-3-(1-carboxyvinyl)-D-glucosamine. Phosphoenolpyruvate + UDP-N-acetyl-alpha-D-glucosamine <=> UDP-N-acetyl-3-(1-carboxyvinyl)-D-glucosamine + Orthophosphate (R00660, EC 2.5.1.7). Catalysed by UDP-N-acetylglucosamine 1-carboxyvinyltransferase: murA (F7X37_00404).
6. UDP-N-acetyl-3-(1-carboxyvinyl)-D-glucosamine => UDP-N-acetylmuramate. UDP-N-acetylmuramate + NAD+ <=> UDP-N-acetyl-3-(1-carboxyvinyl)-D-glucosamine + NADH + H+ (R03191, EC 1.3.1.98). Catalysed by UDP-N-acetylmuramate dehydrogenase: murB (F7X37_00217). Alternatively: UDP-N-acetylmuramate + NADP+ <=> UDP-N-acetyl-3-(1-carboxyvinyl)-D-glucosamine + NADPH + H+ (R03192, EC 1.3.1.98). Catalysed by UDP-N-acetylmuramate dehydrogenase: murB.

[Further reactions]
N-Acetyl-D-glucosamine => N-Acetyl-D-glucosamine 6-phosphate. Protein N(pi)-phospho-L-histidine + N-Acetyl-D-glucosamine <=> Protein histidine + N-Acetyl-D-glucosamine 6-phosphate (R05199, EC 2.7.1.193). Catalysed by sugar PTS system EIIA component: crr (F7X37_00253).
N-Acetylmuramate => N-Acetylmuramic acid 6-phosphate. N-Acetylmuramate + Protein N(pi)-phospho-L-histidine <=> N-Acetylmuramic acid 6-phosphate + Protein histidine (R08559, EC 2.7.1.192). Catalysed by sugar PTS system EIIA component: crr.
alpha-D-Glucose 6-phosphate <=> beta-D-Fructose 6-phosphate (R02740, EC 5.3.1.9). Catalysed by glucose-6-phosphate isomerase: pgi (F7X37_00204).
alpha-D-Glucose 6-phosphate <=> D-Fructose 6-phosphate (R13199, EC 5.3.1.9). Catalysed by glucose-6-phosphate isomerase: pgi.
D-Glucose => alpha-D-Glucose 6-phosphate. Protein N(pi)-phospho-L-histidine + D-Glucose <=> Protein histidine + alpha-D-Glucose 6-phosphate (R02738, EC 2.7.1.199). Catalysed by sugar PTS system EIIA component: crr; glucose PTS system EIICB or EIICBA component: ptsG (F7X37_00249).

[Modules complete in this genome]
UDP-GlcNAc biosynthesis, prokaryotes, Fru-6P => UDP-GlcNAc (M00909)
UDP-MurNAc biosynthesis, Fru-6P => UDP-MurNAc (M00995)
